DTDP-L-rhamnose biosynthesis in Pseudonocardia ammonioxydans

Class: Carbohydrate biosynthesis. Proteins placed by automatic annotation (unreviewed entries).

Member: dTDP-4-dehydrorhamnose 3,5-epimerase (EC 5.1.3.13). Genes: SAMN05216207_102337 (A0A1I5CJB6)
  dTDP-4-dehydro-6-deoxy-alpha-D-glucose = dTDP-4-dehydro-beta-L-rhamnose [RHEA:16969]
Other members. Genes: SAMN05216207_102315 (A0A1I5CH56)
